beta-Lactam resistance - Isoalcanivorax pacificus
KEGG pathway apac01501
Organism: Isoalcanivorax pacificus (Prokaryotes > Bacteria > other Gammaproteobacteria > Isoalcanivorax)
Projected from a reference pathway through KEGG orthologs, so not all of it need apply to this organism.
Class: Human Diseases > Drug resistance: antimicrobial

[Interactions and regulation (reference wiring, genes placed by orthology)]
- beta-Lactam antibiotics inhibits S7S_01680 [mrcA], S7S_13655 [mrdA], S7S_04785 [ftsI] and the complex of S7S_17855 [acrB]/S7S_07260 [acrB] + S7S_17850 [acrA]/S7S_07265 [acrA]/S7S_03495 [acrA] + S7S_02335 [tolC].
- beta-Lactam antibiotics indirectly activates S7S_05030 [ampG].
- S7S_05030 [ampG] indirectly activates S7S_10150 [nagZ].

[Genes]
- S7S_05030: major facilitator superfamily protein [K08218]
- S7S_10150: Beta-hexosaminidase [K01207; EC 3.2.1.52]
- S7S_17850: RND family efflux transporter MFP subunit [K03585]
- S7S_07265: multidrug/solvent RND membrane fusion protein [K03585]
- S7S_03495: Efflux transporter, RND family, MFP subunit [K03585]
- S7S_17855: RND transporter, hydrophobe/amphiphile efflux-1 (HAE1) family protein [K18138]
- S7S_07260: RND transporter, HAE1 family protein [K18138]
- S7S_02335: outer membrane protein TolC [K12340]
- S7S_01680: penicillin-binding protein [K05366; EC 2.4.99.28, 3.4.16.4]
- S7S_13655: Penicillin-binding protein 2 [K05515; EC 3.4.16.4]
- S7S_04785: penicillin-binding protein 3 [K03587; EC 3.4.16.4]
